XMP biosynthesis via salvage pathway in Bacillus smithii 7_3_47FAA

Class: Purine metabolism. Proteins placed by automatic annotation (unreviewed entries).

Sub-pathway: XMP from xanthine
Step 1 of 1: xanthine phosphoribosyltransferase (EC 2.4.2.22). Genes: xpt (HMPREF1015_00029, G9QP12)
  XMP + diphosphate = xanthine + 5-phospho-alpha-D-ribose 1-diphosphate [RHEA:10800]
